Starch and sucrose metabolism - Actinomadura graeca
KEGG pathway agra00500
Organism: Actinomadura graeca (Prokaryotes > Bacteria > Actinomycetota > Actinomadura)
Genes are placed on KEGG's reference pathway by orthology. The organism may not use every step.
Only part of this genome's gene assignments is listed here.
Class: Metabolism > Carbohydrate metabolism

[Trehalose biosynthesis, D-glucose-1P => trehalose (module M00565, partly present)]
Step 1: D-Glucose 1-phosphate => ADP-glucose. Reaction R00948.
Step 2: ADP-glucose => Amylose. Reaction R02421.
Step 3: Amylose => Starch. Reaction R02110.
Step 4: Starch => Maltodextrin. Starch + n H2O <=> (n+1) Maltodextrin (R11261, EC 3.2.1.68). Catalysed by isoamylase: glgX (AGRA3207_001269), glgX (AGRA3207_003015).
Step 5: Maltodextrin <=> 1-alpha-D-[(1->4)-alpha-D-Glucosyl](n-1)-alpha-D-glucopyranoside (R01824, EC 5.4.99.15). Catalysed by (1->4)-alpha-D-glucan 1-alpha-D-glucosylmutase: treY (AGRA3207_003014).
Step 6: 1-alpha-D-[(1->4)-alpha-D-Glucosyl](n-1)-alpha-D-glucopyranoside => alpha,alpha-Trehalose. 1-alpha-D-[(1->4)-alpha-D-Glucosyl](n-1)-alpha-D-glucopyranoside + H2O <=> alpha,alpha-Trehalose + Maltodextrin (R11256, EC 3.2.1.141). Catalysed by maltooligosyltrehalose trehalohydrolase: treZ (AGRA3207_003013).

[Further reactions]
  D-Glucose 1-phosphate => UDP-glucose. UTP + D-Glucose 1-phosphate <=> Diphosphate + UDP-glucose (R00289, EC 2.7.7.9). Catalysed by UTP--glucose-1-phosphate uridylyltransferase: galU (AGRA3207_005526).
  Starch => D-Glucose 1-phosphate. Starch + Orthophosphate <=> Amylose + D-Glucose 1-phosphate (R02111, EC 2.4.1.1). Catalysed by glycogen phosphorylase: glgP (AGRA3207_006169); 4-alpha-glucanotransferase: malQ (AGRA3207_001834).
  D-Glucose => D-Glucose 6-phosphate. ATP + D-Glucose <=> ADP + D-Glucose 6-phosphate (R00299, EC 2.7.1.2). Catalysed by glucokinase: glk (AGRA3207_001332); glucokinase: AGRA3207_005739, AGRA3207_006762.
  alpha,alpha-Trehalose => D-Glucose + beta-D-Glucose 1-phosphate. alpha,alpha-Trehalose + Orthophosphate <=> D-Glucose + beta-D-Glucose 1-phosphate (R02727, EC 2.4.1.64). Catalysed by alpha,alpha-trehalose phosphorylase: AGRA3207_007012.
  D-Glucose 6-phosphate <=> D-Fructose 6-phosphate (R00771, EC 5.3.1.9). Catalysed by glucose-6-phosphate isomerase: AGRA3207_000620, AGRA3207_000621.
  alpha,alpha'-Trehalose 6-phosphate => alpha,alpha-Trehalose. alpha,alpha'-Trehalose 6-phosphate + H2O <=> alpha,alpha-Trehalose + Orthophosphate (R02778, EC 3.1.3.12). Catalysed by trehalose 6-phosphate phosphatase: otsB (AGRA3207_005342).
  Cellobiose => D-Glucose. Cellobiose + H2O <=> 2 D-Glucose (R00306, EC 3.2.1.21). Catalysed by beta-glucosidase: AGRA3207_003355; beta-glucosidase: AGRA3207_004321.
  6-Phospho-beta-D-glucosyl-(1,4)-D-glucose => D-Glucose 6-phosphate + D-Glucose. 6-Phospho-beta-D-glucosyl-(1,4)-D-glucose + H2O <=> D-Glucose + D-Glucose 6-phosphate (R00839, EC 3.2.1.86). Catalysed by 6-phospho-beta-glucosidase: AGRA3207_000905.
  Cellodextrin => Cellobiose + D-Glucose. Cellodextrin + (n-2) H2O <=> (n-2) D-Glucose + Cellobiose (R02887, EC 3.2.1.21). Catalysed by beta-glucosidase: AGRA3207_003355; beta-glucosidase: AGRA3207_004321.
  Starch <=> Dextrin + Maltose (R02112, EC 3.2.1.1). Catalysed by maltose alpha-D-glucosyltransferase / alpha-amylase: treS (AGRA3207_001021), treS (AGRA3207_006167).
  Maltose <=> alpha,alpha-Trehalose (R01557, EC 5.4.99.16). Catalysed by maltose alpha-D-glucosyltransferase / alpha-amylase: treS.
  Maltose => D-Glucose + Amylose. Amylose + n D-Glucose <=> n Maltose (R05196, EC 2.4.1.25). Catalysed by 4-alpha-glucanotransferase: malQ.
  Maltose => alpha-Maltose 1-phosphate. ATP + Maltose <=> ADP + alpha-Maltose 1-phosphate (R09945, EC 2.7.1.175). Catalysed by maltokinase: AGRA3207_001022.
  Maltodextrin => Maltose. Maltodextrin + H2O <=> Maltose (R11262, EC 3.2.1.1). Catalysed by maltose alpha-D-glucosyltransferase / alpha-amylase: treS.
  D-Fructose => D-Fructose 6-phosphate. ATP + D-Fructose <=> ADP + D-Fructose 6-phosphate (R00760, EC 2.7.1.4). Catalysed by fructokinase: AGRA3207_004812.
  beta-D-Glucoside => D-Glucose. beta-D-Glucoside + H2O <=> D-Glucose + ROH (R03527, EC 3.2.1.21). Catalysed by beta-glucosidase: AGRA3207_003355; beta-glucosidase: AGRA3207_004321.
